Organism: Halocynthiibacter styelae. Proteins placed by automatic annotation (unreviewed entries).

Other members. Genes: fahA (H1D41_09770, A0A8J7IN99)

Pathway: L-phenylalanine degradation (amino-acid degradation) in Halocynthiibacter styelae.
